GDP-L-fucose biosynthesis I (from GDP-D-mannose)

Organism: Oryza barthii
Source: Plant Reactome R-OBA-1119620

Inferred computationally, by protein orthology, from the curated rice pathway; names of forms and residue numbers follow that pathway's proteins.

Parent pathway: Carbohydrate metabolism

Steps in order:

1. GDP-mannose 4,6-dehydratase
Reaction: GDP-Man [cytosol] => H2O [cytosol] + GDP-4-dehydro-6-deoxy-D-mannose [cytoplasm]
Catalyst: GDP-mannose 4,6-dehydratase [Golgi membrane], GDP-mannose 4,6-dehydratase activity (EC 4.2.1.47)
Where:
  GDP-Man = GDP-alpha-D-mannose(2-)
  GDP-4-dehydro-6-deoxy-D-mannose = GDP-4-dehydro-6-deoxy-alpha-D-mannose
  GDP-mannose 4,6-dehydratase = any of OBART09G15540, OBART04G25880, OBART06G02350, OBART02G35500, OBART08G01870, OBART03G12480, OBART08G21170, OBART06G05690, OBART07G02440, OBART03G12500
Leads to: step 2

2. GDP-L-fucose synthase
Reaction: NADPH [cytosol] + GDP-4-dehydro-6-deoxy-D-mannose [cytoplasm] => NADP+ [cytosol] + GDP-Fuc [cytosol]
Catalyst: OBART06G23110 [cytosol], GDP-L-fucose synthase activity (EC 1.1.1.271)
Where:
  GDP-Fuc = GDP-L-fucose

Genes (11): OBART02G35500, OBART03G12480, OBART03G12500, OBART04G25880, OBART06G02350, OBART06G05690, OBART06G23110, OBART07G02440, OBART08G01870, OBART08G21170, OBART09G15540